Organism: Ananas comosus
Source: MapMan bin assignment (PLAZA 5.0)

Genes assigned to this bin (4):
- Aco001697
- Aco015335
- LOC109708844 (ETHYLENE INSENSITIVE 3-like 1 protein)
- LOC109725599 (putative ETHYLENE INSENSITIVE 3-like 4 protein)

MapMan bin: Phytohormone action > ethylene > perception and signal transduction > signal transducer (EIN3/EIL)
Identifier: 11.5.2.8
Parent bin: Phytohormone action > ethylene > perception and signal transduction
